# RNA biosynthesis > transcriptional regulation > transcriptional repression > LEUNIG-SEUSS repressor complex

Organism: Vaccinium macrocarpon
Source: MapMan bin assignment (PLAZA 5.0)

RNA biosynthesis > transcriptional regulation > transcriptional repression > LEUNIG-SEUSS repressor complex > component LUG/LUH (3):
vmacro05221 vmacro15917 vmacro14755

RNA biosynthesis > transcriptional regulation > transcriptional repression > LEUNIG-SEUSS repressor complex > adapter component SEU/SLK (3):
vmacro13920, vmacro09857, vmacro06718

Identifier: 15.5.51.6
Parent bin: RNA biosynthesis > transcriptional regulation > transcriptional repression
Child terms with annotated genes: RNA biosynthesis > transcriptional regulation > transcriptional repression > LEUNIG-SEUSS repressor complex > component LUG/LUH (3); RNA biosynthesis > transcriptional regulation > transcriptional repression > LEUNIG-SEUSS repressor complex > adapter component SEU/SLK (3)
